L-methionine biosynthesis via salvage pathway in Chryseolinea soli

Class: Amino-acid biosynthesis. Proteins placed by automatic annotation (unreviewed entries).

Other members. Genes: D4L85_05390 (A0A385SU91)
